Pyridoxal 5'-phosphate salvage in Pacificitalea manganoxidans

Class: Cofactor metabolism. Proteins placed by automatic annotation (unreviewed entries).

Sub-pathway: pyridoxal 5'-phosphate from pyridoxine 5'-phosphate
Step 1 of 1: pyridoxal 5'-phosphate synthase (EC 1.4.3.5). Genes: pdxH (CBW24_04520, A0A291LXA6)
  pyridoxine 5'-phosphate + O2 = pyridoxal 5'-phosphate + H2O2 [RHEA:15149]
  pyridoxamine 5'-phosphate + O2 + H2O = pyridoxal 5'-phosphate + H2O2 + NH4(+) [RHEA:15817]
